Organism: Zea mays P39
Source: MaizeGDB_E2P2_P39 E2P2 pathway table (computationally predicted pathway/genome database)

Reaction steps:
1. D-ribulose 5-phosphate <=> D-xylulose 5-phosphate (EC 5.1.3.1)
   enzyme: ribulose-phosphate 3-epimerase, encoded by Zm00040ab005840, Zm00040ab338340, Zm00040ab427530
2. D-ribulose 5-phosphate <=> D-ribose 5-phosphate (EC 5.3.1.6)
   enzyme: ribose-5-phosphate isomerase, encoded by Zm00040ab030910, Zm00040ab227920, Zm00040ab320470
3. D-ribose 5-phosphate + D-xylulose 5-phosphate <=> D-sedoheptulose 7-phosphate + D-glyceraldehyde 3-phosphate (EC 2.2.1.1)
   enzyme: transketolase, encoded by Zm00040ab092960, Zm00040ab402080
   follows step 1
4. D-sedoheptulose 7-phosphate + D-glyceraldehyde 3-phosphate <=> β-D-fructofuranose 6-phosphate + D-erythrose 4-phosphate (EC 2.2.1.2)
   enzyme: transaldolase, encoded by Zm00040ab152780, Zm00040ab184080, Zm00040ab387550
5. D-erythrose 4-phosphate + D-xylulose 5-phosphate <=> β-D-fructofuranose 6-phosphate + D-glyceraldehyde 3-phosphate (EC 2.2.1.1)
   enzyme: transketolase, encoded by Zm00040ab092960, Zm00040ab402080

Genes (11): Zm00040ab005840, Zm00040ab338340, Zm00040ab427530, Zm00040ab030910, Zm00040ab227920, Zm00040ab320470, Zm00040ab092960, Zm00040ab402080, Zm00040ab152780, Zm00040ab184080, Zm00040ab387550

Pathway name: pentose phosphate pathway (non-oxidative branch)

Identifier: NONOXIPENT-PWY
Pathway class: Pentose Phosphate Pathways
Linked pathways: D-ribulose 5-phosphate -> pentose phosphate pathway (oxidative branch) I
Evidence in the reference record: experimental

Summary (from the reference record of this pathway):
General Information: The pentose phosphate pathway is an alternative way of oxidizing glucose. This oxidation is coupled with NADPH synthesis. The pathway has two primary reaction sequences: the pentose phosphate pathway (oxidative branch) I and the pentose phosphate pathway (non-oxidative branch). In the former, β-D-glucose 6-phosphate is oxidized to D-ribulose 5-phosphate; this step is the source of reducing equivalents for biosynthesis reactions in the shape of NADPH. The subsequent non-oxidative portion (the branch represented here) represents a series of transaldolase and transketolase reactions, in which D-ribulose 5-phosphate is converted into β-D-fructofuranose 6-phosphate and D-glyceraldehyde 3-phosphate. As a result this pathway is a source of reducing power and is also important for the conversion of hexoses to pentoses. This pathway is usually understood to be cytosolic. However, it was shown in spinach that the complete set of pentose phosphate pathway enzymes could be found in the chloroplasts of leaf cells, whereas only enzymes covering the first two steps of the pathway could be found in the cytosol [PMID 12228497]. Additional information on the pathway and its enzymatic regulation can be found in.
